# Protein homeostasis > protein quality control > cytosolic  Hsp70 chaperone system > nucleotide exchange factor (BAG)

Organism: Magnolia biondii
Source: MapMan bin assignment (PLAZA 5.0)

Genes assigned to this bin (7):
MBI03_g18943_MAGBIO, MBI12_g45863_MAGBIO, MBI04_g35777_MAGBIO, MBI16_g18969_MAGBIO, MBI18_g43580_MAGBIO, MBI15_g28808_MAGBIO, MBI02_g26598_MAGBIO

Identifier: 19.1.5.4
Parent bin: Protein homeostasis > protein quality control > cytosolic  Hsp70 chaperone system
